LPS lipid A biosynthesis in Fuscibacter oryzae

Class: Bacterial outer membrane biogenesis. Proteins placed by automatic annotation (unreviewed entries).

Member: glucosamine-1-phosphate N-acetyltransferase (EC 2.3.1.157); UDP-N-acetylglucosamine diphosphorylase (EC 2.7.7.23). Genes: glmU (JI744_03865, A0A8J7MQY7)
  alpha-D-glucosamine 1-phosphate + acetyl-CoA = N-acetyl-alpha-D-glucosamine 1-phosphate + CoA + H(+) [RHEA:13725]
  N-acetyl-alpha-D-glucosamine 1-phosphate + UTP + H(+) = UDP-N-acetyl-alpha-D-glucosamine + diphosphate [RHEA:13509]
